Organism: Punica granatum
Source: MapMan bin assignment (PLAZA 5.0)

Large ribosomal subunit proteome (51):
PGR004G0595, PGR004G1068, PGR004G1245, PGR004G1273, PGR028G0017, PGR031G0007, PGR031G1734, PGR031G1984, PGR042G0243, PGR042G0357, PGR042G0493, PGR042G0750, PGR042G1849, PGR042G2789, PGR044G0255, PGR044G1665, PGR073G0001, PGR073G0004, PGR073G0005, PGR073G0006, PGR083G1112, PGR083G1798, PGR083G2585, PGR087G0002, PGR087G0004,
PGR102G0269, PGR102G1158, PGR102G1283, PGR102G2059, PGR102G3355, PGR119G0770, PGR119G0889, PGR119G1056, PGR119G1388, PGR119G1812, PGR119G1972, PGR142G0123, PGR142G0313, PGR142G0549, PGR142G0587, PGR142G0707, PGR142G0749, PGR142G1158, PGR142G2293, PGR142G2466, PGR142G2495, PGR142G2513, PGR142G2683, PGR142G3851, PGR142G4340,
PGR142G4456

Small ribosomal subunit proteome (16):
PGR044G0034, PGR083G2579, PGR044G1475, PGR142G2189, PGR031G3837, PGR044G0108, PGR102G1525, PGR044G1699, PGR031G1011, PGR102G2971, PGR031G1129, PGR083G2021, PGR142G4039, PGR042G3107, PGR028G0006, PGR142G0430

Proteins (3):
PGR042G1315 PGR044G2646 PGR142G2008

MapMan bin: Protein biosynthesis > organelle machinery > mitochondrial ribosome
Identifier: 17.7.1
Parent bin: Protein biosynthesis > organelle machinery
Child terms with annotated genes: Protein biosynthesis > organelle machinery > mitochondrial ribosome > large ribosomal subunit proteome (51); Protein biosynthesis > organelle machinery > mitochondrial ribosome > small ribosomal subunit proteome (16); Protein biosynthesis > organelle machinery > mitochondrial ribosome > mitochondrial ribosome-associated proteins (3)
